One subsystem of 1307443.5 (emmamglass/PATHGENN), a genome-scale metabolic model of Fusobacterium hwasookii ChDC F206: 8 reactions and 8 genes.
The model file names no subsystems; reactions are grouped by the subsystem or pathway that their identifiers have in BiGG, VMH, KEGG or MetaCyc, so a group may be only a fragment of its pathway.
Gene identifiers with a prefix, such as fhw:RN87_00375, appear to be sequence matches in KEGG and can belong to other species.

reaction | equation | compartment | EC | gene rule | PMID
D-2,6-Diaminohexanoic acid 5,6-aminomutase | D-Lysine <-> 2,5-Diaminohexanoate | cytosol | 5.4.3.4 | fhw:RN87_00375 or fhw:RN87_00380 | -
2,5-Diaminohexanoate:NAD+ oxidoreductase (deaminating) | H2O + NAD + 2,5-Diaminohexanoate <-> 2-Amino-5-oxohexanoate + NADH + NH3 + H+ | cytosol | 1.4.1.12 | fhw:RN87_08680 | -
2,5-Diaminohexanoate:NADP+ oxidoreductase (deaminating) | H2O + NADP + 2,5-Diaminohexanoate <-> NADPH + NH3 + H+ + 2-Amino-5-oxohexanoate | cytosol | 1.4.1.12 | fhw:RN87_08680 | -
L-Lysine 2,3-aminomutase | L-Lysine <-> L-beta-Lysine | cytosol | 5.4.3.2 | fhw:RN87_00395 | -
(3S)-3,6-Diaminohexanoate 5,6-aminomutase | L-beta-Lysine <-> (3S,5S)-3,5-Diaminocaproate | cytosol | 5.4.3.3 | fhw:RN87_00375 or fhw:RN87_00380 | -
L-erythro-3,5-diaminohexanoate:NAD+ oxidoreductase (deaminating) | H2O + NAD + (3S,5S)-3,5-Diaminocaproate <-> (S)-5-Amino-3-oxohexanoate + NADH + NH3 + H+ | cytosol | 1.4.1.11 | fpd:CTM68_06730 | -
Butanoyl-CoA:acetoacetate CoA-transferase | Acetoacetate + Butyryl-CoA <-> Acetoacetyl-CoA + Butyrate | cytosol | 2.8.3.9 | fhw:RN87_00350 or fhw:RN87_00345 | -
L-3-Aminobutyryl-CoA ammonia-lyase | L-3-Aminobutyryl-CoA -> NH3 + Crotonyl-CoA | cytosol | 4.3.1.14 | fnu:FN1869 | -

Genes: fhw:RN87_00375, fhw:RN87_00380, fhw:RN87_00395, fhw:RN87_08680, fhw:RN87_00350, fhw:RN87_00345, fpd:CTM68_06730, fnu:FN1869

Subsystem: Lysine degradation